Citrate Lyase Activation (SMP0645906, PW686251)

Organism: Escherichia coli O55:H7 str. CB9615
Category: Metabolite Pathway / Metabolic
Propagated by homology from SMP0002087

Description
The citrate lyase activation starts with a 3-dephospho-CoA reacting with ATP and a hydrogen ion through a triphosphoribosyl-dephospho-CoA synthase resulting in a adenine and a 2'-(5'-triphospho-alpha-D-ribosyl)-3'-dephospho-CoA. The latter compound in turn reacts with with a citrate lyase acyl-carrier protein through a apo-citrate lyase phosphoribosyl-dephospho-CoA transferase resulting in the release of a pyrophosphate and a hydrogen ion and a holo citrate lyase acyl-carrier protein.This protein complex can either react with a hydrogen ion and a acetate resulting in the release of a water and an acetyl-holo citrate lyase acyl-carrier protein. The holo acyl-carrier protein creacts with an ATP and an acetate through a citrate lyase synthase resulting in the release of an AMP, a pyrophosphate and an acetyl-holo citrate lyase acyl-ccarrier protein. The holo citrate lyase acyl-carrier protein can also interact with an S-acetyl phosphopantethiene resulting in the release of a 4-phosphopantethiene and an acetyl-holo citrate lyase acyl-carrier protein.

Compounds and other labels in the diagram
2'-(5-Triphosphoribosyl)-3'-dephospho-CoA; 4'-phosphopantetheine; [a holo citrate lyase acyl-carrier protein];  [an apo citrate-lyase acyl-carrier protein]; Acetic acid; Adenine; Adenosine monophosphate; Adenosine triphosphate; an acetyl-[holo citrate lyase acyl-carrier protein]; Dephospho-CoA; Hydrogen Ion; Pyrophosphate; S-acetyl phosphopantetheine; Water

References
PMID 9278503, PMID 16738553, PMID 11042274